Organism: Paenalkalicoccus suaedae. Proteins placed by automatic annotation (unreviewed entries).

Sub-pathway: 4-methyl-5-(2-phosphoethyl)-thiazole from 5-(2-hydroxyethyl)-4-methylthiazole
Step 1 of 1: hydroxyethylthiazole kinase (EC 2.7.1.50). Genes: thiM (FLK61_27700, A0A859FCG9)
  5-(2-hydroxyethyl)-4-methylthiazole + ATP = 4-methyl-5-(2-phosphooxyethyl)-thiazole + ADP + H(+) [RHEA:24212]

Sub-pathway: thiamine phosphate from 4-amino-2-methyl-5-diphosphomethylpyrimidine and 4-methyl-5-(2-phosphoethyl)-thiazole
Step 1 of 1: thiamine phosphate synthase (EC 2.5.1.3). Genes: thiE (FLK61_27690, A0A859FK17)
  2-[(2R,5Z)-2-carboxy-4-methylthiazol-5(2H)-ylidene]ethyl phosphate + 4-amino-2-methyl-5-(diphosphooxymethyl)pyrimidine + 2 H(+) = thiamine phosphate + CO2 + diphosphate [RHEA:47844]
  4-methyl-5-(2-phosphooxyethyl)-thiazole + 4-amino-2-methyl-5-(diphosphooxymethyl)pyrimidine + H(+) = thiamine phosphate + diphosphate [RHEA:22328]
  2-(2-carboxy-4-methylthiazol-5-yl)ethyl phosphate + 4-amino-2-methyl-5-(diphosphooxymethyl)pyrimidine + 2 H(+) = thiamine phosphate + CO2 + diphosphate [RHEA:47848]

Not placed at a step:
Member: tRNA uracil 4-sulfurtransferase (EC 2.8.1.4). Genes: thiI (FLK61_35980, A0A859FHB8)
  [ThiI sulfur-carrier protein]-S-sulfanyl-L-cysteine + a uridine in tRNA + 2 reduced [2Fe-2S]-[ferredoxin] + ATP + H(+) = [ThiI sulfur-carrier protein]-L-cysteine + a 4-thiouridine in tRNA + 2 oxidized [2Fe-2S]-[ferredoxin] + AMP + diphosphate [RHEA:24176]
  [ThiS sulfur-carrier protein]-C-terminal Gly-Gly-AMP + S-sulfanyl-L-cysteinyl-[cysteine desulfurase] + AH2 = [ThiS sulfur-carrier protein]-C-terminal-Gly-aminoethanethioate + L-cysteinyl-[cysteine desulfurase] + A + AMP + 2 H(+) [RHEA:43340]
Member: thiazole synthase (EC 2.8.1.10). Genes: thiG (FLK61_23700, A0A859FAI1)
  [ThiS sulfur-carrier protein]-C-terminal-Gly-aminoethanethioate + 2-iminoacetate + 1-deoxy-D-xylulose 5-phosphate = [ThiS sulfur-carrier protein]-C-terminal Gly-Gly + 2-[(2R,5Z)-2-carboxy-4-methylthiazol-5(2H)-ylidene]ethyl phosphate + 2 H2O + H(+) [RHEA:26297]
Member: aminopyrimidine aminohydrolase (EC 3.5.99.2). Genes: tenA (FLK61_38235, A0A859FI00)
  4-amino-5-aminomethyl-2-methylpyrimidine + H2O = 4-amino-5-hydroxymethyl-2-methylpyrimidine + NH4(+) [RHEA:31799]
  thiamine + H2O = 5-(2-hydroxyethyl)-4-methylthiazole + 4-amino-5-hydroxymethyl-2-methylpyrimidine + H(+) [RHEA:17509]

Pathway: thiamine diphosphate biosynthesis (cofactor biosynthesis) in Paenalkalicoccus suaedae.
